A KEGG organism pathway
Organism: Pongo abelii (Sumatran orangutan) (Eukaryotes > Animals > Mammals > Primates)
Projected from a reference pathway through KEGG orthologs, so not all of it need apply to this organism.

[Interactions and regulation (reference wiring, genes placed by orthology)]
  PRNP changes state to PRNP.
  PRNP binds NCAM2/NCAM1 and LAMC1.
  PRNP activates STIP1 and FYN.
  PRNP indirectly activates SOD1.
  PRNP indirectly inhibits BAX.
  STIP1 activates 3',5'-Cyclic AMP.
  3',5'-Cyclic AMP activates PRKACB/PRKACG/PRKACA.
  PRNP binds HSPA5/100453391 [HSPA5].
  Calcium cation activates PPP3CA group (PPP3CA, PPP3CB, PPP3CC, PPP3R2, PPP3R1).
  PPP3CA group activates BAD by dephosphorylation.
  PRNP inhibits HSPA5/100453391 [HSPA5].
  PRNP indirectly activates RYR1/RYR2/RYR3 and ITPR1/ITPR2/ITPR3.
  HSPA5/100453391 [HSPA5] inhibits EIF2AK3.
  EIF2AK3 activates EIF2S1.
  EIF2S1 activates ATF4/100431578 [ATF4].
  ATF4/100431578 [ATF4] induces expression of DDIT3.
  100436165 [CASP12]/100938140 [CASP12] activates CASP3.
  PRNP inhibits CACNA1B group (CACNA1B, CACNA1C, CACNA1D, CACNA1F, CACNA1S).
  PRNP inhibits the complex of PSMA6 group (PSMA6, PSMA2, PSMA4, PSMA7, PSMA8, PSMA5, PSMA1, PSMA3, PSMB6, PSMB7, PSMB3, PSMB2, PSMB5, PSMB1, PSMB4, 100441663 [PSMA1], 100454868 [PSMB3], 100457600 [PSMB5], 100436515 [PSMB1]) + PSMC2 group (PSMC2, PSMC1, PSMC4, PSMC6, PSMC3, PSMC5, PSMD2, PSMD1, PSMD3, PSMD9, PSMD12, PSMD11, PSMD6, PSMD7, PSMD13, PSMD4, PSMD14, PSMD8, ADRM1, SEM1, 100453576 [PSMC1], 100939541 [PSMC1], 134762139 [PSMC1], 100448201 [PSMC6], 103892083 [PSMC6]).
  APAF1 activates CASP9.
  CASP9 activates CASP3.
  CYCS group (CYCS, 100445149 [CYC], 100446348 [CYC], 100462404 [CYC], 112128551 [CYC], 112128606 [CYC], 112128607 [CYC], 112130824 [CYC], 112132396 [CYC], 112133797 [CYC], 112134371 [CYC], 112134675 [CYC], 112134685 [CYC], 112134960 [CYC], 112135506 [CYC], 134759925 [CYC]) activates CASP9.
  PRNP changes state to PRNP.
  PRNP changes state to PRNP.
  PRNP indirectly activates NOTCH1.
  PRNP activates CAV1/CAV2/CAV3.
  CAV1/CAV2/CAV3 activates FYN.
  FYN activates PIK3CB group (PIK3CB, PIK3CG, PIK3CA, PIK3CD, PIK3R1, PIK3R3, PIK3R2, PIK3R5).
  PIK3CB group activates PRKCD.
  PRKCD activates the complex of CYBB + CYBA + NCF1 + NCF2 + RAC1/RAC2 + NCF4.
  The complex of CYBB + CYBA + NCF1 + NCF2 + RAC1/RAC2 + NCF4 activates MAPK1/MAPK3.
  The complex of CYBB + CYBA + NCF1 + NCF2 + RAC1/RAC2 + NCF4 activates Hydrogen peroxide/Superoxide.
  MAPK1/MAPK3 activates CREB1 group (CREB1, ATF2, ATF4, CREB3L2, CREB3L1, CREB3L4, CREB3, CREB3L3, CREB5, ATF6B, 100431578 [ATF4]).
  CREB1 group induces expression of EGR1.
  EGR1 induces expression of CCL5.
  PRNP activates GSK3B and CSNK2A1/CSNK2A2/CSNK2B.
  CSNK2A1/CSNK2A2/CSNK2B inhibits KIF5B group (KIF5B, KIF5A, KIF5C, KLC2, KLC4, KLC3, KLC1) by phosphorylation.
  GSK3B inhibits KIF5B group by phosphorylation.

[Genes]
  SDHA (100173631): succinate dehydrogenase [ubiquinone] flavoprotein subunit, mitochondrial precursor [K00234; EC 1.3.5.1]
  100446843: LOW QUALITY PROTEIN: succinate dehydrogenase [ubiquinone] flavoprotein subunit, mitochondrial-like [K00234; EC 1.3.5.1]
  SDHB (100437700): succinate dehydrogenase [ubiquinone] iron-sulfur subunit, mitochondrial [K00235; EC 1.3.5.1]
  SDHC (100936632): succinate dehydrogenase cytochrome b560 subunit, mitochondrial isoform X1 [K00236]
  SDHD (100172275): succinate dehydrogenase [ubiquinone] cytochrome b small subunit, mitochondrial [K00237]
  100937193: succinate dehydrogenase (ubiquinone) membrane anchor subunit [K00237]
  UQCRFS1 (100459356): cytochrome b-c1 complex subunit Rieske, mitochondrial [K00411; EC 7.1.1.8]
  CYTB (808483): cytochrome b [K00412]
  CYC1 (100451363): ubiquinol-cytochrome c reductase cytochrome c1 subunit [K00413]
  UQCRC1 (100452425): cytochrome b-c1 complex subunit 1, mitochondrial [K00414]
  100451861: cytochrome b-c1 complex subunit 2, mitochondrial-like [K00415]
  UQCRC2 (100456655): cytochrome b-c1 complex subunit 2, mitochondrial [K00415]
  103889540: cytochrome b-c1 complex subunit 2, mitochondrial-like isoform X1 [K00415]
  UQCRH (100450040): ubiquinol-cytochrome c reductase subunit 6 [K00416]
  100458370: ubiquinol-cytochrome c reductase subunit 6 [K00416]
  UQCRB (100172279): cytochrome b-c1 complex subunit 7 [K00417]
  100440809: ubiquinol-cytochrome c reductase subunit 7 [K00417]
  100939357: ubiquinol-cytochrome c reductase subunit 7 [K00417]
  UQCRQ (100173822): cytochrome b-c1 complex subunit 8 [K00418]
  100441037: ubiquinol-cytochrome c reductase subunit 8 [K00418]
  UQCR10 (100173591): ubiquinol-cytochrome c reductase complex (7.2 kD) [K00419]
  100445826: ubiquinol-cytochrome c reductase subunit 9 [K00419]
  UQCR11 (100173092): cytochrome b-c1 complex subunit 10 [K00420]
  PIK3CB (100432846): phosphatidylinositol 4,5-bisphosphate 3-kinase catalytic subunit beta isoform isoform X1 [K00922; EC 2.7.1.153]
  PIK3CG (100453085): phosphatidylinositol 4,5-bisphosphate 3-kinase catalytic subunit gamma isoform [K00922; EC 2.7.1.153]
  PIK3CA (100453779): phosphatidylinositol 4,5-bisphosphate 3-kinase catalytic subunit alpha isoform [K00922; EC 2.7.1.153]
  PIK3CD (103889133): phosphatidylinositol 4,5-bisphosphate 3-kinase catalytic subunit delta isoform isoform X1 [K00922; EC 2.7.1.153]
  APAF1 (100459074): apoptotic protease-activating factor 1 [K02084]
  ATP8 (808474): ATP synthase F0 subunit 8 [K02125]
  ATP6 (808485): ATP synthase F0 subunit 6 [K02126]
  ATP5PB (100171475): ATP synthase F(0) complex subunit B1, mitochondrial precursor [K02127]
  ATP5MC3 (100171455): ATP synthase F(0) complex subunit C3, mitochondrial precursor [K02128]
  ATP5MC2 (100172599): ATP synthase F(0) complex subunit C2, mitochondrial precursor [K02128]
  100438813: F-type H+-transporting ATPase subunit c [K02128]
  ATP5MC1 (100450621): ATP synthase F(0) complex subunit C1, mitochondrial [K02128]
  100454018: F-type H+-transporting ATPase subunit c [K02128]
  129049334: F-type H+-transporting ATPase subunit c [K02128]
  ATP5PF (100172310): ATP synthase-coupling factor 6, mitochondrial precursor [K02131]
  ATP5F1A (100173854): ATP synthase subunit alpha, mitochondrial precursor [K02132]
  ATP5F1B (100457861): ATP synthase subunit beta, mitochondrial [K02133; EC 7.1.2.2]
  ATP5F1D (100461440): ATP synthase subunit delta, mitochondrial [K02134]
  ATP5F1E (103888842): ATP synthase subunit epsilon, mitochondrial [K02135]
  112128617: uncharacterized protein LOC112128617 [K02135]
  134759864: F-type H+-transporting ATPase subunit epsilon [K02135]
  ATP5F1C (100447834): ATP synthase subunit gamma, mitochondrial isoform X1 [K02136]
  ATP5PO (100172045): ATP synthase subunit O, mitochondrial precursor [K02137]
  ATP5PD (100440784): ATP synthase subunit d, mitochondrial [K02138]
  100458685: F-type H+-transporting ATPase subunit d [K02138]
  BAD (100454097): bcl2-associated agonist of cell death isoform X2 [K02158]
  BAX (100450682): apoptosis regulator BAX isoform X2 [K02159]
  CASP3 (100435491): caspase-3 [K02187; EC 3.4.22.56]
  COX1 (808482): cytochrome c oxidase subunit I [K02256; EC 7.1.1.9]
  COX2 (808475): cytochrome c oxidase subunit II [K02261]
  COX3 (808480): cytochrome c oxidase subunit III [K02262]
  COX4I1 (100173464): cytochrome c oxidase subunit 4 isoform 1, mitochondrial [K02263]
  COX4I2 (100448759): cytochrome c oxidase subunit 4 [K02263]
  100431194: cytochrome c oxidase subunit 5A, mitochondrial-like [K02264]
  100459812: cytochrome c oxidase subunit 5a [K02264]
  COX5A (100461926): cytochrome c oxidase subunit 5a [K02264]
  COX5B (100171718): cytochrome c oxidase subunit 5B, mitochondrial precursor [K02265]
  100439561: cytochrome c oxidase subunit 5b [K02265]
  COX5B (129388377): cytochrome c oxidase subunit 5B [K02265]
  COX6A2 (100172268): cytochrome c oxidase subunit 6A2, mitochondrial precursor [K02266]
  COX6A1 (103892145): cytochrome c oxidase subunit 6A1, mitochondrial [K02266]
  COX6B1 (100172105): cytochrome c oxidase subunit 6B1 [K02267]
  COX6B2 (100451317): cytochrome c oxidase subunit 6b [K02267]
  COX6C (100172239): cytochrome c oxidase subunit 6C [K02268]
  112130512: cytochrome c oxidase subunit 6c [K02268]
  COX7A1 (100434042): cytochrome c oxidase subunit 7a [K02270]
  COX7A2 (100462105): cytochrome c oxidase subunit 7a [K02270]
  129058855: cytochrome c oxidase subunit 7a [K02270]
  COX7B (100172849): cytochrome c oxidase subunit 7B, mitochondrial precursor [K02271]
  COX7B2 (100451432): cytochrome c oxidase subunit 7b [K02271]
  112128708: cytochrome c oxidase subunit 7b [K02271]
  COX7C (100174116): cytochrome c oxidase subunit 7C, mitochondrial [K02272]
  112128610: cytochrome c oxidase subunit 7c [K02272]
  112134903: cytochrome c oxidase subunit 7c [K02272]
  129048375: cytochrome c oxidase subunit 7c [K02272]
  COX8A (100172325): cytochrome c oxidase subunit 8A, mitochondrial [K02273]
  COX8C (100450286): cytochrome c oxidase subunit 8 [K02273]
  NOTCH1 (100449179): neurogenic locus notch homolog protein 1 [K02599]
  PIK3R1 (100173589): phosphatidylinositol 3-kinase regulatory subunit alpha [K02649]
  PIK3R3 (100174298): phosphatidylinositol 3-kinase regulatory subunit gamma [K02649]
  PIK3R2 (100437617): phosphatidylinositol 3-kinase regulatory subunit beta [K02649]
  PIK3R5 (100455593): phosphoinositide 3-kinase regulatory subunit 5 isoform X3 [K02649]
  PSMA1 (100171670): proteasome subunit alpha type-1 [K02725; EC 3.4.25.1]
  100441663: 20S proteasome subunit alpha 6 [K02725; EC 3.4.25.1]
  PSMA2 (100437528): proteasome subunit alpha type-2 [K02726; EC 3.4.25.1]
  PSMA3 (100434960): proteasome subunit alpha type-3 [K02727; EC 3.4.25.1]
  PSMA4 (100456079): proteasome subunit alpha type-4 isoform X1 [K02728; EC 3.4.25.1]
  PSMA5 (100458349): proteasome subunit alpha type-5 isoform X1 [K02729; EC 3.4.25.1]
  PSMA6 (100456890): proteasome subunit alpha type-6 isoform X1 [K02730; EC 3.4.25.1]
  PSMA7 (100171943): proteasome subunit alpha type-7 [K02731; EC 3.4.25.1]
  PSMA8 (100446297): proteasome subunit alpha type-7-like isoform X1 [K02731; EC 3.4.25.1]
  100436515: proteasome subunit beta type-1 [K02732; EC 3.4.25.1]
  PSMB1 (100437390): proteasome subunit beta type-1 [K02732; EC 3.4.25.1]
  PSMB2 (100443078): proteasome subunit beta type-2 isoform X1 [K02734; EC 3.4.25.1]
  100454868: 20S proteasome subunit beta 3 [K02735; EC 3.4.25.1]
  PSMB3 (100459476): proteasome subunit beta type-3 [K02735; EC 3.4.25.1]
  PSMB4 (100454115): proteasome subunit beta type-4 [K02736; EC 3.4.25.1]
  PSMB5 (100173015): proteasome subunit beta type-5 precursor [K02737; EC 3.4.25.1]
  100457600: proteasome subunit beta type-5-like [K02737; EC 3.4.25.1]
  PSMB6 (100458127): proteasome subunit beta type-6 isoform X1 [K02738; EC 3.4.25.1]
  PSMB7 (100450130): proteasome subunit beta type-7 [K02739; EC 3.4.25.1]
  PSMD2 (100172819): 26S proteasome regulatory subunit N1 [K03028]
  PSMD4 (103891472): 26S proteasome regulatory subunit N10 [K03029]
  PSMD14 (100435593): 26S proteasome non-ATPase regulatory subunit 14 [K03030]
  PSMD8 (100171816): 26S proteasome regulatory subunit N12 [K03031]
  PSMD1 (100173695): 26S proteasome regulatory subunit N2 [K03032]
  PSMD3 (100442855): 26S proteasome regulatory subunit N3 [K03033]
  PSMD12 (100172410): 26S proteasome regulatory subunit N5 [K03035]
  PSMD11 (100448140): 26S proteasome regulatory subunit N6 [K03036]
  PSMD6 (100451918): 26S proteasome regulatory subunit N7 [K03037]
  PSMD7 (100437706): 26S proteasome regulatory subunit N8 [K03038]
  PSMD13 (100454341): 26S proteasome regulatory subunit N9 [K03039]
  PSMC2 (100173102): 26S proteasome regulatory subunit T1 [K03061]
  PSMC1 (100433781): 26S proteasome regulatory subunit 4 [K03062]
  100453576: 26S proteasome regulatory subunit T2 [K03062]
  100939541: 26S proteasome regulatory subunit T2 [K03062]
  134762139: 26S proteasome regulatory subunit T2 [K03062]
  PSMC4 (100441277): 26S proteasome regulatory subunit T3 [K03063]
  PSMC6 (100445379): 26S proteasome regulatory subunit T4 [K03064]
  100448201: 26S proteasome regulatory subunit T4 [K03064]
  103892083: 26S proteasome regulatory subunit T4 [K03064]
  PSMC3 (100448468): 26S proteasome regulatory subunit T5 [K03065]
  PSMC5 (100174487): 26S proteasome regulatory subunit T6 [K03066]
  GSK3B (100447772): glycogen synthase kinase-3 beta isoform X1 [K03083; EC 2.7.11.26]
  CSNK2A1 (100173187): casein kinase II subunit alpha [K03097; EC 2.7.11.1]
  CSNK2A2 (100450298): casein kinase II subunit alpha' isoform X1 [K03097; EC 2.7.11.1]
  CSNK2B (100452206): casein kinase II subunit beta [K03115]
  TNF (100447558): tumor necrosis factor [K03156]
  EIF2S1 (100174029): eukaryotic translation initiation factor 2 subunit 1 [K03237]
  HSPA8 (100172711): heat shock cognate 71 kDa protein [K03283]
  HSPA1A (100172826): heat shock 70 kDa protein 1 [K03283]
  HSPA6 (100454739): heat shock 70 kDa protein 6 [K03283]
  HSPA1L (100458051): heat shock 70 kDa protein 1-like [K03283]
  HSPA1B (103890872): heat shock 70 kDa protein 1 [K03283]
  ND1 (808473): NADH dehydrogenase subunit 1 [K03878; EC 7.1.1.2]
  ND2 (808478): NADH dehydrogenase subunit 2 [K03879; EC 7.1.1.2]
  ND3 (808479): NADH dehydrogenase subunit 3 [K03880; EC 7.1.1.2]
  ND4 (808481): NADH dehydrogenase subunit 4 [K03881; EC 7.1.1.2]
  ND4L (808477): NADH dehydrogenase subunit 4L [K03882; EC 7.1.1.2]
  ND5 (808484): NADH dehydrogenase subunit 5 [K03883; EC 7.1.1.2]
  129058821: NADH-ubiquinone oxidoreductase chain 6 [K03884; EC 7.1.1.2]
  ND6 (808476): NADH dehydrogenase subunit 6 [K03884; EC 7.1.1.2]
  NDUFS1 (100172962): NADH-ubiquinone oxidoreductase 75 kDa subunit, mitochondrial precursor [K03934; EC 7.1.1.2]
  NDUFS2 (100461547): NADH dehydrogenase [ubiquinone] iron-sulfur protein 2, mitochondrial isoform X1 [K03935; EC 7.1.1.2]
  NDUFS3 (100446873): NADH dehydrogenase [ubiquinone] iron-sulfur protein 3, mitochondrial [K03936; EC 7.1.1.2]
  NDUFS4 (100172316): NADH dehydrogenase [ubiquinone] iron-sulfur protein 4, mitochondrial precursor [K03937]
  100432124: NADH dehydrogenase (ubiquinone) Fe-S protein 4 [K03937]
  NDUFS5 (100173291): NADH dehydrogenase [ubiquinone] iron-sulfur protein 5 [K03938]
  100437218: NADH dehydrogenase (ubiquinone) Fe-S protein 5 [K03938]
  100443000: NADH dehydrogenase (ubiquinone) Fe-S protein 5 [K03938]
  NDUFS5P7 (112129629): NADH dehydrogenase (ubiquinone) Fe-S protein 5 [K03938]
  NDUFS6 (100437121): NADH dehydrogenase [ubiquinone] iron-sulfur protein 6, mitochondrial [K03939]
  NDUFS7 (100173971): NADH dehydrogenase [ubiquinone] iron-sulfur protein 7, mitochondrial precursor [K03940; EC 7.1.1.2]
  NDUFS8 (100172255): NADH dehydrogenase [ubiquinone] iron-sulfur protein 8, mitochondrial precursor [K03941; EC 7.1.1.2]
  NDUFV1 (100454954): NADH dehydrogenase [ubiquinone] flavoprotein 1, mitochondrial isoform X1 [K03942; EC 7.1.1.2]
  NDUFV2 (100432094): NADH dehydrogenase [ubiquinone] flavoprotein 2, mitochondrial [K03943; EC 7.1.1.2]
  NDUFV3 (100458281): NADH dehydrogenase [ubiquinone] flavoprotein 3, mitochondrial isoform X1 [K03944]
  NDUFA1 (100173751): NADH dehydrogenase [ubiquinone] 1 alpha subcomplex subunit 1 [K03945]
  NDUFA2 (100173647): NADH dehydrogenase [ubiquinone] 1 alpha subcomplex subunit 2 [K03946]
  100454965: NADH dehydrogenase (ubiquinone) 1 alpha subcomplex subunit 2 [K03946]
  103889157: NADH dehydrogenase (ubiquinone) 1 alpha subcomplex subunit 3 [K03947]
  103892658: NADH dehydrogenase (ubiquinone) 1 alpha subcomplex subunit 3 [K03947]
  NDUFA3 (112130077): NADH dehydrogenase [ubiquinone] 1 alpha subcomplex subunit 3 [K03947]
  129049583: NADH dehydrogenase (ubiquinone) 1 alpha subcomplex subunit 3 [K03947]
  COXFA4L2 (100432301): NADH dehydrogenase [ubiquinone] 1 alpha subcomplex subunit 4-like 2 [K03948]
  100440996: NADH dehydrogenase (ubiquinone) 1 alpha subcomplex subunit 4 [K03948]
  COXFA4 (100444005): cytochrome c oxidase subunit NDUFA4 [K03948]
  112130742: NADH dehydrogenase (ubiquinone) 1 alpha subcomplex subunit 4 [K03948]
  112134886: NADH dehydrogenase (ubiquinone) 1 alpha subcomplex subunit 4 [K03948]
  112135428: NADH dehydrogenase (ubiquinone) 1 alpha subcomplex subunit 4 [K03948]
  NDUFA5 (100172232): NADH dehydrogenase [ubiquinone] 1 alpha subcomplex subunit 5 [K03949]
  100433299: LOW QUALITY PROTEIN: NADH dehydrogenase [ubiquinone] 1 alpha subcomplex subunit 5-like [K03949]
  100448660: NADH dehydrogenase (ubiquinone) 1 alpha subcomplex subunit 5 [K03949]
  100459464: NADH dehydrogenase (ubiquinone) 1 alpha subcomplex subunit 5 [K03949]
  134761813: NADH dehydrogenase (ubiquinone) 1 alpha subcomplex subunit 5 [K03949]
  NDUFA6 (100451328): NADH dehydrogenase [ubiquinone] 1 alpha subcomplex subunit 6 [K03950]
  NDUFA7 (100443232): NADH dehydrogenase [ubiquinone] 1 alpha subcomplex subunit 7 [K03951]
  NDUFA8 (100172726): NADH dehydrogenase [ubiquinone] 1 alpha subcomplex subunit 8 [K03952]
  NDUFA9 (100174681): NADH dehydrogenase [ubiquinone] 1 alpha subcomplex subunit 9, mitochondrial precursor [K03953]
  NDUFA10 (100173536): NADH dehydrogenase [ubiquinone] 1 alpha subcomplex subunit 10, mitochondrial [K03954]
  NDUFAB1 (100939986): acyl carrier protein, mitochondrial [K03955]
  NDUFA11 (100434362): NADH dehydrogenase [ubiquinone] 1 alpha subcomplex subunit 11 [K03956]
  NDUFB1 (100173590): NADH dehydrogenase [ubiquinone] 1 beta subcomplex subunit 1 [K03957]
  NDUFB2 (100442655): NADH dehydrogenase [ubiquinone] 1 beta subcomplex subunit 2, mitochondrial isoform X2 [K03958]
  NDUFB3 (100431339): NADH dehydrogenase [ubiquinone] 1 beta subcomplex subunit 3 [K03959]
  100447369: NADH dehydrogenase (ubiquinone) 1 beta subcomplex subunit 3 [K03959]
  NDUFB4 (100173492): NADH dehydrogenase [ubiquinone] 1 beta subcomplex subunit 4 [K03960]
  103890345: NADH dehydrogenase (ubiquinone) 1 beta subcomplex subunit 4 [K03960]
  100441176: NADH dehydrogenase (ubiquinone) 1 beta subcomplex subunit 5 [K03961]
  NDUFB5 (100442174): NADH dehydrogenase [ubiquinone] 1 beta subcomplex subunit 5, mitochondrial isoform X1 [K03961]
  NDUFB6 (100172329): NADH dehydrogenase [ubiquinone] 1 beta subcomplex subunit 6 [K03962]
  NDUFB7 (100440533): NADH dehydrogenase [ubiquinone] 1 beta subcomplex subunit 7 [K03963]
  NDUFB8 (100174138): NADH dehydrogenase [ubiquinone] 1 beta subcomplex subunit 8, mitochondrial precursor [K03964]
  NDUFB9 (100437450): NADH dehydrogenase [ubiquinone] 1 beta subcomplex subunit 9 [K03965]
  NDUFB10 (100171671): NADH dehydrogenase [ubiquinone] 1 beta subcomplex subunit 10 [K03966]
  NDUFB10 (112129455): NADH dehydrogenase [ubiquinone] 1 beta subcomplex subunit 10 [K03966]
  NDUFC1 (100174556): NADH dehydrogenase [ubiquinone] 1 subunit C1, mitochondrial [K03967]
  NDUFC2 (100455802): NADH dehydrogenase [ubiquinone] 1 subunit C2 [K03968]
  C1QA (100433850): complement C1q subcomponent subunit A [K03986]
  C1QB (100435212): complement C1q subcomponent subunit B [K03987]
  C1QC (100432946): complement C1q subcomponent subunit C isoform X1 [K03988]
  C5 (100461390): complement C5 isoform X1 [K03994]
  C6 (100447541): complement component C6 isoform X1 [K03995]
  C7 (100172681): complement component C7 precursor [K03996]
  C8A (100454371): complement component C8 alpha chain [K03997]
  C8B (100453748): complement component C8 beta chain isoform X1 [K03998]
  C8G (100459054): complement component C8 gamma chain isoform X1 [K03999]
  C9 (100441040): complement component C9 [K04000]
  PRKACB (100174748): cAMP-dependent protein kinase catalytic subunit beta isoform 2 [K04345; EC 2.7.11.11]
  PRKACG (100431906): cAMP-dependent protein kinase catalytic subunit gamma [K04345; EC 2.7.11.11]
  PRKACA (100437102): cAMP-dependent protein kinase catalytic subunit alpha isoform X1 [K04345; EC 2.7.11.11]
  PPP3CA (100174530): protein phosphatase 3 catalytic subunit alpha [K04348; EC 3.1.3.16]
  PPP3CB (100436675): serine/threonine-protein phosphatase 2B catalytic subunit beta isoform isoform X9 [K04348; EC 3.1.3.16]
  PPP3CC (100455542): serine/threonine-protein phosphatase 2B catalytic subunit gamma isoform isoform X1 [K04348; EC 3.1.3.16]
  MAPK1 (100169740): mitogen-activated protein kinase 1 [K04371; EC 2.7.11.24]
  MAPK3 (100431824): mitogen-activated protein kinase 3 [K04371; EC 2.7.11.24]
  100431578: cyclic AMP-dependent transcription factor ATF-4 [K04374]
  ATF4 (100462459): cyclic AMP-dependent transcription factor ATF-4 [K04374]
  IL1A (100454009): interleukin-1 alpha [K04383]
  RAC1 (100443271): ras-related C3 botulinum toxin substrate 1 isoform X2 [K04392]
  CASP9 (100460459): caspase-9 isoform X1 [K04399; EC 3.4.22.62]
  MAPK10 (100174482): mitogen-activated protein kinase 10 [K04440; EC 2.7.11.24]
  MAPK8 (100437424): mitogen-activated protein kinase 8 isoform X1 [K04440; EC 2.7.11.24]
  MAPK9 (100459133): mitogen-activated protein kinase 9 isoform X1 [K04440; EC 2.7.11.24]
  MAPK12 (100437263): mitogen-activated protein kinase 12 isoform X2 [K04441; EC 2.7.11.24]
  MAPK11 (100438358): mitogen-activated protein kinase 11 isoform X1 [K04441; EC 2.7.11.24]
  MAPK14 (100449269): mitogen-activated protein kinase 14 isoform X1 [K04441; EC 2.7.11.24]
  MAPK13 (100449853): mitogen-activated protein kinase 13 isoform X1 [K04441; EC 2.7.11.24]
  ATF2 (100450554): cyclic AMP-dependent transcription factor ATF-2 isoform X1 [K04450]
  DDIT3 (100439399): DNA damage-inducible transcript 3 [K04452]
  IL1B (100454379): interleukin-1 beta [K04519]
  SOD1 (100172349): superoxide dismutase [Cu-Zn] [K04565; EC 1.15.1.1]
  100436165: caspase-12 isoform X2 [K04741; EC 3.4.22.-]
  100938140: LOW QUALITY PROTEIN: inactive caspase-12 [K04741; EC 3.4.22.-]
  CACNA1B (100450868): voltage-dependent calcium channel N type alpha-1B [K04849]
  CACNA1C (100442085): voltage-dependent L-type calcium channel subunit alpha-1C isoform X5 [K04850]
  CACNA1D (100453904): voltage-dependent L-type calcium channel subunit alpha-1D isoform X5 [K04851]
  CACNA1F (100431752): voltage-dependent L-type calcium channel subunit alpha-1F [K04853]
  CACNA1S (100433948): voltage-dependent L-type calcium channel subunit alpha-1S [K04857]
  ITPR1 (100445922): inositol 1,4,5-trisphosphate receptor type 1 isoform X1 [K04958]
  ITPR2 (100434318): inositol 1,4,5-trisphosphate receptor type 2 isoform X1 [K04959]
  ITPR3 (100434127): inositol 1,4,5-trisphosphate receptor type 3 isoform X1 [K04960]
  RYR1 (100447042): ryanodine receptor 1 isoform X1 [K04961]
  RYR2 (100173051): ryanodine receptor 2 [K04962]
  RYR3 (100432693): ryanodine receptor 3 isoform X1 [K04963]
  GRIN1 (100435177): glutamate receptor ionotropic, NMDA 1 isoform X6 [K05208]
  GRIN2A (100438553): glutamate receptor ionotropic, NMDA 2A isoform X1 [K05209]
  GRIN2B (100458706): glutamate receptor ionotropic, NMDA 2B isoform X1 [K05210]
  GRIN2C (100436723): glutamate receptor ionotropic, NMDA 2C [K05211]
  GRIN2D (100438953): glutamate receptor ionotropic, NMDA 2D [K05212]
  GRIN3A (100433305): glutamate receptor ionotropic, NMDA 3A [K05213]
  GRIN3B (100458986): glutamate receptor ionotropic, NMDA 3B isoform X2 [K05214]
  IL6 (100453941): interleukin-6 isoform X2 [K05405]
  PRNP (100173712): major prion protein precursor [K05634]
  LAMC1 (100446999): laminin subunit gamma-1 [K05635]
  FYN (100439712): tyrosine-protein kinase Fyn isoform X1 [K05703; EC 2.7.10.2]
  100435393: voltage-dependent anion channel protein 1 [K05862]
  VDAC1 (100460133): voltage-dependent anion-selective channel protein 1 [K05862]
  SLC25A5 (100173820): ADP/ATP translocase 2 [K05863]
  SLC25A31 (100432368): ADP/ATP translocase 4 [K05863]
  SLC25A4 (100437258): ADP/ATP translocase 1 [K05863]
  SLC25A6 (100445977): ADP/ATP translocase 3 [K05863]
  100445983: ADP/ATP translocase 3-like [K05863]
  SLC25A6 (129047282): solute carrier family 25 (mitochondrial adenine nucleotide translocator), member 4/5/6/31 [K05863]
  CREB1 (100294619): cyclic AMP-responsive element-binding protein 1 [K05870]
  PRKCD (100452668): protein kinase C delta type isoform X1 [K06068; EC 2.7.11.13]
  PPP3R2 (100461146): calcineurin subunit B type 2 [K06268]
  PPP3R1 (103889825): calcineurin subunit B type 1 [K06268]
  CAV1 (100137027): caveolin-1 [K06278]
  NCAM2 (100432988): neural cell adhesion molecule 2 isoform X3 [K06491]
  NCAM1 (100439394): neural cell adhesion molecule 1 isoform X8 [K06491]
  ADRM1 (129052170): 26S proteasome regulatory subunit N13 [K06691]
  PSMD9 (100434198): 26S proteasome regulatory subunit N4 [K06693]
  100434822: tubulin alpha-3 chain [K07374]
  TUBAL3 (100436042): tubulin alpha chain-like 3 [K07374]
  TUBA3E (100439587): tubulin alpha-3E chain [K07374]
  100439869: tubulin alpha-3 chain [K07374]
  TUBA8 (100444582): tubulin alpha-8 chain isoform X3 [K07374]
  TUBA1B (100445003): tubulin alpha-1B chain [K07374]
  TUBA1A (100445613): tubulin alpha-1A chain [K07374]
  100446260: tubulin alpha-1C chain [K07374]
  TUBA4A (100449357): tubulin alpha-4A chain isoform X1 [K07374]
  112129091: tubulin alpha-3 chain [K07374]
  TUBB (100172938): tubulin beta chain [K07375]
  100434432: LOW QUALITY PROTEIN: tubulin beta-8 chain [K07375]
  TUBB4B (100438882): tubulin beta-4B chain [K07375]
  100441382: uncharacterized protein LOC100441382 [K07375]
  TUBB1 (100443487): tubulin beta-1 chain [K07375]
  TUBB4A (100443594): tubulin beta-4A chain [K07375]
  TUBB6 (100448146): tubulin beta-6 chain isoform X1 [K07375]
  TUBB2A (100450699): tubulin beta-2A chain [K07375]
  TUBB8 (100452363): LOW QUALITY PROTEIN: tubulin beta-8 chain [K07375]
  100452448: LOW QUALITY PROTEIN: tubulin beta-2B chain [K07375]
  100452886: tubulin beta-8 chain-like isoform X7 [K07375]
  134759675: tubulin beta [K07375]
  RAC2 (100431483): ras-related C3 botulinum toxin substrate 2 [K07860]
  CYBA (100456737): cytochrome b-245 light chain [K08009]
  NCF2 (100174692): neutrophil cytosol factor 2 [K08010]
  NCF1 (100442050): neutrophil cytosol factor 1 [K08011]
  NCF4 (100456695): neutrophil cytosol factor 4 isoform X2 [K08012]
  CYCS (100171479): cytochrome c [K08738]
  100445149: cytochrome c [K08738]
  100446348: cytochrome c [K08738]
  100462404: cytochrome c [K08738]
  112128551: cytochrome c [K08738]
  112128606: cytochrome c [K08738]
  112128607: cytochrome c-like [K08738]
  112130824: cytochrome c [K08738]
  112132396: cytochrome c [K08738]
  112133797: cytochrome c-like [K08738]
  112134371: cytochrome c [K08738]
  112134675: cytochrome c [K08738]
  112134685: cytochrome c [K08738]
  112134960: cytochrome c [K08738]
  112135506: cytochrome c [K08738]
  134759925: cytochrome c [K08738]
  EIF2AK3 (100447385): eukaryotic translation initiation factor 2-alpha kinase 3 isoform X1 [K08860; EC 2.7.11.1]
  CREB5 (100439720): cyclic AMP-responsive element-binding protein 5 isoform X3 [K09047]
  CREB3L2 (100127093): cyclic AMP-responsive element-binding protein 3-like protein 2 [K09048]
  CREB3L1 (100432292): cyclic AMP-responsive element-binding protein 3-like protein 1 isoform X1 [K09048]
  CREB3L4 (100436186): cyclic AMP-responsive element-binding protein 3-like protein 4 isoform X1 [K09048]
  CREB3 (100438869): cyclic AMP-responsive element-binding protein 3 [K09048]
  CREB3L3 (100441756): cyclic AMP-responsive element-binding protein 3-like protein 3 isoform X1 [K09048]
  ATF6B (100172895): cyclic AMP-dependent transcription factor ATF-6 beta [K09049]
  EGR1 (100453426): early growth response protein 1 [K09203]
  HSPA5 (100173944): 78 kDa glucose-regulated protein precursor [K09490; EC 5.6.1.10]
  100453391: LOW QUALITY PROTEIN: endoplasmic reticulum chaperone BiP-like [K09490; EC 5.6.1.10]
  STIP1 (100456750): stress-induced-phosphoprotein 1 [K09553]
  PPIF (100445991): peptidyl-prolyl cis-trans isomerase F, mitochondrial [K09565; EC 5.2.1.8]
  KIF5B (100171659): kinesin-1 heavy chain [K10396; EC 5.6.1.3]
  KIF5A (100172845): kinesin heavy chain isoform 5A [K10396; EC 5.6.1.3]
  KIF5C (100439671): kinesin heavy chain [K10396; EC 5.6.1.3]
  KLC2 (100172427): kinesin light chain 2 [K10407]
  KLC4 (100172933): kinesin light chain 4 [K10407]
  KLC3 (100173098): kinesin light chain 3 [K10407]
  KLC1 (100173833): kinesin light chain 1 [K10407]
  SEM1 (100433282): 26S proteasome complex subunit SEM1 [K10881]
  NDUFB11 (100461106): NADH dehydrogenase [ubiquinone] 1 beta subcomplex subunit 11, mitochondrial [K11351]
  NDUFA12 (100447619): NADH dehydrogenase [ubiquinone] 1 alpha subcomplex subunit 12 isoform X1 [K11352]
  NDUFA13 (100456804): NADH dehydrogenase [ubiquinone] 1 alpha subcomplex subunit 13 isoform X2 [K11353]
  CCL5 (100435461): C-C motif chemokine 5 [K12499]
  CAV2 (100137028): caveolin-2 [K12958]
  CAV3 (100440174): caveolin-3 isoform X1 [K12959]
  VDAC2 (100456290): voltage-dependent anion-selective channel protein 2 [K15040]
  VDAC3 (100174591): voltage-dependent anion-selective channel protein 3 [K15041]
  MCU (100441587): calcium uniporter protein, mitochondrial [K20858]
  CYBB (100459132): cytochrome b-245 heavy chain isoform X1 [K21421; EC 1.-.-.-]

Name of this pathway: Prion disease - Pongo abelii (Sumatran orangutan)
KEGG pathway pon05020
Class: Human Diseases > Neurodegenerative disease

Prion diseases, also termed transmissible spongiform encephalopathies (TSEs), are a group of fatal neurodegenerative diseases that affect humans and a number of other animal species. The etiology of these diseases is thought to be associated with the conversion of a normal protein, PrPC, into an infectious, pathogenic form, PrPSc. The conversion is induced by prion infections (for example, variant Creutzfeldt-Jakob disease (vCJD), iatrogenic CJD, Kuru), mutations (familial CJD, Gerstmann-Straussler-Scheinker syndrome, fatal familial insomnia (FFI)) or unknown factors (sporadic CJD (sCJD)), and is thought to occur after PrPC has reached the plasma membrane or is re-internalized for degradation. The PrPSc form shows greater protease resistance than PrPC and accumulates in affected individuals, often in the form of extracellular plaques. Pathways that may lead to neuronal death comprise oxidative stress, regulated activation of complement, ubiquitin-proteasome and endosomal-lysosomal systems, synaptic alterations and dendritic atrophy, corticosteroid response, and endoplasmic reticulum stress. In addition, the conformational transition could lead to the lost of a beneficial activity of the natively folded protein, PrPC.
